AGORA2 Anaerostipes hadrus ERR1022473: Galactose metabolism
Organism: Anaerostipes hadrus ERR1022473
6 reactions and 10 genes.

reaction | equation | compartment | EC | gene rule | PMID
6-phospho-beta-galactosidase | H2O + Lactose 6-phosphate <=> 6-Phospho-D-galactose + beta D-glucose | cytosol | 3.2.1.85 | ERR1022473.contigs.RAST.CDS.2445 | -
b-galactosidase | H2O + Lactose => D-Galactose + D-glucose | cytosol | 3.2.1.23 | ERR1022473.contigs.RAST.CDS.1181 or ERR1022473.contigs.RAST.CDS.1182 | -
Galactokinase | ATP + D-Galactose => ADP + D-galactopyranose 1-phosphate + H+ | cytosol | 2.7.1.6 | ERR1022473.contigs.RAST.CDS.902 | -
Galactose-1-Phosphate Uridylyltransferase | D-galactopyranose 1-phosphate + H+ + UTP <=> Diphosphate + UDP-D-galactose(2-) | cytosol | 2.7.7.10, 2.7.7.64 | ERR1022473.contigs.RAST.CDS.900 | -
UDPglucose 4-Epimerase | UDPglucose <=> UDP-D-galactose(2-) | cytosol | 5.1.3.2 | ERR1022473.contigs.RAST.CDS.661 or ERR1022473.contigs.RAST.CDS.2581 or ERR1022473.contigs.RAST.CDS.899 or ERR1022473.contigs.RAST.CDS.2582 | -
Tagatose-bisphosphate aldolase | D-Tagatose 1,6-biphosphate <=> Dihydroxyacetone phosphate + Glyceraldehyde 3-phosphate | cytosol | 4.1.2.40 | ERR1022473.contigs.RAST.CDS.1306 | -

Genes: ERR1022473.contigs.RAST.CDS.2445, ERR1022473.contigs.RAST.CDS.902, ERR1022473.contigs.RAST.CDS.900, ERR1022473.contigs.RAST.CDS.1181, ERR1022473.contigs.RAST.CDS.1182, ERR1022473.contigs.RAST.CDS.1306, ERR1022473.contigs.RAST.CDS.661, ERR1022473.contigs.RAST.CDS.2581, ERR1022473.contigs.RAST.CDS.899, ERR1022473.contigs.RAST.CDS.2582